MapMan bin: RNA processing > organelle machinery > RNA modification > C-to-U RNA editing > PPR-type RNA editing factor activities > RNA editing factor (AEF1)
Species: Utricularia gibba
Database: MapMan bin assignment (PLAZA 5.0)
Identifier: 16.11.3.3.4.43
Parent bin: RNA processing > organelle machinery > RNA modification > C-to-U RNA editing > PPR-type RNA editing factor activities

Genes assigned to this bin (1):
- unitig_899.g15355
